A KEGG organism pathway
Organism: Mixta theicola (Prokaryotes > Bacteria > Enterobacteria > Mixta)
Derived from the reference map by orthology, which does not show that the pathway is active here.

Reaction sequence 1:
(1) Tetrahydrofolate <=> 5,10-Methylenetetrahydrofolate. 5,10-Methylenetetrahydrofolate + Glycine + H2O <=> Tetrahydrofolate + L-Serine (R00945, EC 2.1.2.1). Catalysed by glycine hydroxymethyltransferase: glyA1 (C7M52_00486).
(2) 5,10-Methylenetetrahydrofolate <=> 5,10-Methenyltetrahydrofolate. 5,10-Methylenetetrahydrofolate + NADP+ <=> 5,10-Methenyltetrahydrofolate + NADPH (R01220, EC 1.5.1.5). Catalysed by methylenetetrahydrofolate dehydrogenase (NADP+) / methenyltetrahydrofolate cyclohydrolase: folD_1 (C7M52_01053), folD_2 (C7M52_02276).
(3) 5,10-Methenyltetrahydrofolate <=> 10-Formyltetrahydrofolate. 5,10-Methenyltetrahydrofolate + H2O <=> 10-Formyltetrahydrofolate + H+ (R01655, EC 3.5.4.9). Catalysed by methylenetetrahydrofolate dehydrogenase (NADP+) / methenyltetrahydrofolate cyclohydrolase: folD_1, folD_2.
(4) 10-Formyltetrahydrofolate <=> Tetrahydrofolate. Tetrahydrofolate + Formate + ATP <=> ADP + Orthophosphate + 10-Formyltetrahydrofolate (R00943, EC 6.3.4.3). Catalysed by formate--tetrahydrofolate ligase: fhs (C7M52_01054).

Further reactions:
  Betaine aldehyde => Betaine. Betaine aldehyde + NAD+ + H2O <=> Betaine + NADH + 2 H+ (R02565, EC 1.2.1.8). Catalysed by betaine-aldehyde dehydrogenase: prr (C7M52_01471).
  Betaine aldehyde => Betaine. Betaine aldehyde + NADP+ + H2O <=> Betaine + NADPH + 2 H+ (R02566, EC 1.2.1.8). Catalysed by betaine-aldehyde dehydrogenase: prr.
  L-Methionine => S-Adenosyl-L-methionine. Orthophosphate + Diphosphate + S-Adenosyl-L-methionine <=> ATP + L-Methionine + H2O (R00177, EC 2.5.1.6). Catalysed by S-adenosylmethionine synthetase: metK_1 (C7M52_00201), metK_2 (C7M52_02530).
  5-Methyltetrahydrofolate <=> Tetrahydrofolate. 5-Methyltetrahydrofolate + L-Homocysteine <=> Tetrahydrofolate + L-Methionine (R00946, EC 2.1.1.13). Catalysed by 5-methyltetrahydrofolate--homocysteine methyltransferase: metH (C7M52_03887).
  Tetrahydrofolate <=> 5,10-Methylenetetrahydrofolate. [Protein]-S8-aminomethyldihydrolipoyllysine + Tetrahydrofolate <=> Dihydrolipoylprotein + 5,10-Methylenetetrahydrofolate + Ammonia (R04125, EC 2.1.2.10). Catalysed by glycine cleavage system T protein (aminomethyltransferase): gcvT_1 (C7M52_00237), gcvT_2 (C7M52_01058).
  5,10-Methylenetetrahydrofolate <=> Dihydrofolate. dUMP + 5,10-Methylenetetrahydrofolate <=> Dihydrofolate + dTMP (R02101, EC 2.1.1.45). Catalysed by thymidylate synthase: thyA (C7M52_00272).
  Dihydrofolate <=> Tetrahydrofolate. Tetrahydrofolate + NAD+ <=> Dihydrofolate + NADH + H+ (R00936, EC 1.5.1.3). Catalysed by dihydrofolate reductase: folA (C7M52_02726).
  Dihydrofolate <=> Tetrahydrofolate. Tetrahydrofolate + NADP+ <=> Dihydrofolate + NADPH + H+ (R00939, EC 1.5.1.3). Catalysed by dihydrofolate reductase: folA.
  5,10-Methylenetetrahydrofolate => 5-Methyltetrahydrofolate. 5-Methyltetrahydrofolate + NAD+ <=> 5,10-Methylenetetrahydrofolate + NADH + H+ (R07168, EC 1.5.1.54). Catalysed by methylenetetrahydrofolate reductase (NADH): metF (C7M52_03741).
  5,10-Methenyltetrahydrofolate => Folinic acid. Folinic acid <=> 5,10-Methenyltetrahydrofolate + H2O (R02300, EC 2.1.2.10). Catalysed by glycine cleavage system T protein (aminomethyltransferase): gcvT_1, gcvT_2.
  Folinic acid => 5,10-Methenyltetrahydrofolate. ATP + Folinic acid + H+ <=> ADP + Orthophosphate + 5,10-Methenyltetrahydrofolate (R02301, EC 6.3.3.2). Catalysed by 5-formyltetrahydrofolate cyclo-ligase: ygfA (C7M52_00230).
  5,10-Methenyltetrahydrofolate => Tetrahydrofolate. 5'-Phosphoribosylglycinamide + 5,10-Methenyltetrahydrofolate + H2O <=> 5'-Phosphoribosyl-N-formylglycinamide + Tetrahydrofolate (R04326, EC 2.1.2.2). Catalysed by phosphoribosylglycinamide formyltransferase 1: purN (C7M52_00534).
  10-Formyltetrahydrofolate => Tetrahydrofolate. 10-Formyltetrahydrofolate + H2O <=> Formate + Tetrahydrofolate (R00944, EC 3.5.1.10). Catalysed by formyltetrahydrofolate deformylase: purU (C7M52_01279).
  10-Formyltetrahydrofolate <=> Tetrahydrofolate. 10-Formyltetrahydrofolate + 5'-Phosphoribosylglycinamide <=> Tetrahydrofolate + 5'-Phosphoribosyl-N-formylglycinamide (R04325, EC 2.1.2.2). Catalysed by phosphoribosylglycinamide formyltransferase 1: purN.
  10-Formyltetrahydrofolate <=> Tetrahydrofolate. 10-Formyltetrahydrofolate + 1-(5'-Phosphoribosyl)-5-amino-4-imidazolecarboxamide <=> Tetrahydrofolate + 1-(5'-Phosphoribosyl)-5-formamido-4-imidazolecarboxamide (R04560, EC 2.1.2.3). Catalysed by phosphoribosylaminoimidazolecarboxamide formyltransferase / IMP cyclohydrolase: purH (C7M52_03881).
  L-Homocysteine => L-Methionine. S-Methyl-L-methionine + L-Homocysteine <=> 2 L-Methionine (R11063, EC 2.1.1.10). Catalysed by homocysteine S-methyltransferase: mmuM (C7M52_00393).
  Folate => Tetrahydrofolate. Tetrahydrofolate + 2 NAD+ <=> Folate + 2 NADH + 2 H+ (R00937, EC 1.5.1.3). Catalysed by dihydrofolate reductase: folA.
  Folate => Tetrahydrofolate. Tetrahydrofolate + 2 NADP+ <=> Folate + 2 NADPH + 2 H+ (R00940, EC 1.5.1.3). Catalysed by dihydrofolate reductase: folA.
  Folate <=> Dihydrofolate. Dihydrofolate + NAD+ <=> Folate + NADH + H+ (R02235, EC 1.5.1.3). Catalysed by dihydrofolate reductase: folA.
  Folate <=> Dihydrofolate. Dihydrofolate + NADP+ <=> Folate + NADPH + H+ (R02236, EC 1.5.1.3). Catalysed by dihydrofolate reductase: folA.

Other genes on the map:
  gcvP_1 (C7M52_00239): Glycine dehydrogenase (decarboxylating) [K00281; EC 1.4.4.2]
  gcvP_2 (C7M52_01056): Glycine dehydrogenase (decarboxylating) [K00281; EC 1.4.4.2]
  lpdA (C7M52_02664): Dihydrolipoyl dehydrogenase [K00382; EC 1.8.1.4]
  gcvH_1 (C7M52_00238): Glycine cleavage system H protein [K02437]
  gcvH_2 (C7M52_01057): Glycine cleavage system H protein [K02437]

The pathway described above: One carbon pool by folate - Mixta theicola
KEGG pathway mthi00670
Class: Metabolism > Metabolism of cofactors and vitamins

Modules complete in this genome:
  Tetrahydrofolate biosynthesis, GTP => THF (M00126)
  C1-unit interconversion, prokaryotes (M00140)
  Glycine cleavage system (M00621)
